Organism: Hanseniaspora guilliermondii. Proteins placed by automatic annotation (unreviewed entries).

Sub-pathway: L-glutamate from L-proline
Step 2 of 2: L-glutamate gamma-semialdehyde dehydrogenase (EC 1.2.1.88). Genes: HGUI_01936 (A0A1L0B016)
  L-glutamate 5-semialdehyde + NAD(+) + H2O = L-glutamate + NADH + 2 H(+) [RHEA:30235]

Pathway: L-proline degradation into L-glutamate (amino-acid degradation) in Hanseniaspora guilliermondii.
